Organism: Pseudozyma flocculosa. Proteins placed by automatic annotation (unreviewed entries).

Sub-pathway: N-acetyl-alpha-D-glucosamine 1-phosphate from alpha-D-glucosamine 6-phosphate (route I)
Step 1 of 2: glucosamine-phosphate N-acetyltransferase (EC 2.3.1.4). Genes: PSFLO_03084 (A0A5C3F2E6)
  D-glucosamine 6-phosphate + acetyl-CoA = N-acetyl-D-glucosamine 6-phosphate + CoA + H(+) [RHEA:10292]
Step 2 of 2: phosphoacetylglucosamine mutase (EC 5.4.2.3). Genes: PSFLO_02353 (A0A5C3EXR8)
  N-acetyl-alpha-D-glucosamine 1-phosphate = N-acetyl-D-glucosamine 6-phosphate [RHEA:23804]

Sub-pathway: alpha-D-glucosamine 6-phosphate from D-fructose 6-phosphate
Step 1 of 1: glutamine--fructose-6-phosphate transaminase (isomerizing) (EC 2.6.1.16). Genes: PSFLO_07591 (A0A5C3FCM5)
  D-fructose 6-phosphate + L-glutamine = D-glucosamine 6-phosphate + L-glutamate [RHEA:13237]

Not placed at a step:
Other members. Genes: PSFLO_00515 (A0A5C3ERW1)

Pathway: UDP-N-acetyl-alpha-D-glucosamine biosynthesis (nucleotide-sugar biosynthesis) in Pseudozyma flocculosa.
